Creatine biosynthesis in Athene cunicularia

Class: Amine and polyamine biosynthesis. Proteins placed by automatic annotation (unreviewed entries).

Sub-pathway: creatine from L-arginine and glycine
Step 1 of 2: glycine amidinotransferase (EC 2.1.4.1). Genes: GATM (A0A663LJZ6)
  L-arginine + glycine = guanidinoacetate + L-ornithine [RHEA:13201]
